RNA processing > RNA homeostasis > secretory ribonuclease activities > T2-type RNase (RNS)
Arabidopsis thaliana, MapMan bin assignment (MapMan store resource 532)

Identifier: 16.4.8.1
Parent bin: RNA processing > RNA homeostasis > secretory ribonuclease activities

Genes assigned to this bin (5):
AT1G14220, RNS1, RNS3, RNS2, AT1G14210
